# Arginine biosynthesis - Buchnera aphidicola F009 (Myzus persicae)
KEGG pathway bapf00220
Organism: Buchnera aphidicola F009 (Myzus persicae) (Prokaryotes > Bacteria > Enterobacteria > Buchnera)
Genes are placed on KEGG's reference pathway by orthology. The organism may not use every step.
Class: Metabolism > Amino acid metabolism

Ornithine biosynthesis, glutamate => ornithine (module M00028, complete in this genome):
(1) L-Glutamate => N-Acetyl-L-glutamate. Acetyl-CoA + L-Glutamate <=> CoA + N-Acetyl-L-glutamate (R00259, EC 2.3.1.1). Catalysed by amino-acid N-acetyltransferase: arga (BUMPF009_CDS00143).
(2) N-Acetyl-L-glutamate => N-Acetyl-L-glutamate 5-phosphate. ATP + N-Acetyl-L-glutamate <=> ADP + N-Acetyl-L-glutamate 5-phosphate (R02649, EC 2.7.2.8). Catalysed by acetylglutamate kinase: argb (BUMPF009_CDS00541).
(3) N-Acetyl-L-glutamate 5-phosphate => N-Acetyl-L-glutamate 5-semialdehyde. N-Acetyl-L-glutamate 5-semialdehyde + Orthophosphate + NADP+ <=> N-Acetyl-L-glutamate 5-phosphate + NADPH + H+ (R03443, EC 1.2.1.38). Catalysed by N-acetyl-gamma-glutamyl-phosphate reductase: argc (BUMPF009_CDS00542).
(4) N-Acetyl-L-glutamate 5-semialdehyde => N-Acetylornithine. N-Acetylornithine + 2-Oxoglutarate <=> N-Acetyl-L-glutamate 5-semialdehyde + L-Glutamate (R02283, EC 2.6.1.11). Catalysed by acetylornithine/N-succinyldiaminopimelate aminotransferase: argd (BUMPF009_CDS00069).
(5) N-Acetylornithine => L-Ornithine. N-Acetylornithine + H2O <=> Acetate + L-Ornithine (R00669, EC 3.5.1.16). Catalysed by acetylornithine deacetylase: arge (BUMPF009_CDS00543).

Arginine biosynthesis, ornithine => arginine (module M00844, complete in this genome):
(1) Carbamoyl phosphate + L-Ornithine => L-Citrulline. Carbamoyl phosphate + L-Ornithine <=> Orthophosphate + L-Citrulline (R01398, EC 2.1.3.3). Catalysed by ornithine carbamoyltransferase: argf (BUMPF009_CDS00228).
(2) L-Citrulline + L-Aspartate => N-(L-Arginino)succinate. ATP + L-Citrulline + L-Aspartate <=> AMP + Diphosphate + N-(L-Arginino)succinate (R01954, EC 6.3.4.5). Catalysed by argininosuccinate synthase: argg (BUMPF009_CDS00540).
(3) N-(L-Arginino)succinate => L-Arginine + Fumarate. N-(L-Arginino)succinate <=> Fumarate + L-Arginine (R01086, EC 4.3.2.1). Catalysed by argininosuccinate lyase: argh (BUMPF009_CDS00539).

Further reactions:
  N-Acetyl-L-citrulline => L-Citrulline. N-Acetyl-L-citrulline + H2O <=> Acetate + L-Citrulline (R09107, EC 3.5.1.16). Catalysed by acetylornithine deacetylase: arge.
  L-Glutamine => Carbamoyl phosphate. 2 ATP + L-Glutamine + HCO3- + H2O <=> 2 ADP + Orthophosphate + L-Glutamate + Carbamoyl phosphate (R00575, EC 6.3.5.5). Catalysed by carbamoyl-phosphate synthase large subunit: carb (BUMPF009_CDS00451); carbamoyl-phosphate synthase small subunit: cara (BUMPF009_CDS00450).
  L-Glutamine => Ammonia. L-Glutamine + H2O <=> L-Glutamate + Ammonia (R00256, EC 6.3.5.5). Catalysed by carbamoyl-phosphate synthase large subunit: carb; carbamoyl-phosphate synthase small subunit: cara.

Compounds on the reference map, across all species:
CO2; Ammonia; L-Glutamate; 2-Oxoglutarate; L-Aspartate; L-Arginine; L-Glutamine; L-Ornithine; Urea; Fumarate; Carbamoyl phosphate; L-Citrulline; N-Acetylornithine; N-Acetyl-L-glutamate; Urea-1-carboxylate; N-Acetyl-L-glutamate 5-semialdehyde; N-(L-Arginino)succinate; N-Acetyl-L-glutamate 5-phosphate; N-Acetyl-L-citrulline; LysW-L-glutamate; LysW-L-glutamyl 5-phosphate; LysW-L-glutamate 5-semialdehyde; LysW-L-ornithine

Modules complete in this genome:
  Ornithine biosynthesis, glutamate => ornithine (M00028)
  Arginine biosynthesis, ornithine => arginine (M00844)

Related pathways:
  Citrate cycle (TCA cycle); Pyrimidine metabolism; Alanine, aspartate and glutamate metabolism; Arginine and proline metabolism; D-Amino acid metabolism
